Citrulline biosynthesis

Organism: Oryza punctata
Source: Plant Reactome R-OPU-1119495; GO: L-citrulline biosynthetic process (GO:0019240)

Inferred computationally, by protein orthology, from the curated rice pathway; names of forms and residue numbers follow that pathway's proteins.

Part of: Amino acid biosynthesis

Steps, following the curated links (steps without a link are placed after those that make their inputs):

(1) Glutaminase
L-Gln + H2O → L-Glu + NH3
Location: cytosol
Catalyst: glutaminase, glutaminase activity (EC 3.5.1.2)
Where:
  L-Gln = L-glutamine zwitterion
  L-Glu = L-glutamate(1-)
  glutaminase = any of OPUNC02G27200, OPUNC06G09720
Next: step 2

(2) glutamate 5-kinase
L-Glu + ATP → L-glutamate-5-phosphate + ADP
Location: cytosol
Catalyst: OPUNC05G16550, glutamate 5-kinase activity (EC 2.7.2.11)
Where:
  L-glutamate-5-phosphate = L-gamma-glutamyl phosphate
Next: step 3

(3) glutamate-5-semialdehyde dehydrogenase
L-glutamate-5-phosphate + NADPH + H+ → L-Glu5S + Pi + NADP+
Location: cytosol
Catalyst: OPUNC05G16550, glutamate-5-semialdehyde dehydrogenase (NADP+) activity (EC 1.2.1.41)
Where:
  L-Glu5S = L-glutamic 5-semialdehyde zwitterion

(4) arginase
L-Arg + H2O → L-Orn + Urea
Location: cytosol
Catalyst: OPUNC04G00390, arginase activity (EC 3.5.3.1)
Where:
  L-Arg = L-argininium(1+)
  L-Orn = L-ornithinium(1+)
Next: step 5
Leads on, in another pathway, to: ornithine carbamoyltransferase (in Proline biosynthesis V (from arginine)); Conversion of L-Ornithine to L-citrulline (in Arginine biosynthesis)

(5) ornithine carbamoyltransferase (L-ornithine to L-citrulline)
L-Orn + CAP → L-Cit + Pi
Location: cytosol
Where:
  CAP = carbamoyl phosphate(2-)
  L-Cit = L-citrulline zwitterion
Follows, from another pathway: Synthesis of L-Ornithine catalyzed by acetyltransferase (in Arginine biosynthesis); Synthesis of L-Ornithine catalyzed by deacetylase (in Arginine biosynthesis)

(6) Proline dehydrogenase
FAD + L-Pro → FADH2 + 1PYR-5COOH
Location: mitochondrial matrix
Catalyst: OPUNC10G16160, proline dehydrogenase activity (EC 1.5.5.2)
Where:
  L-Pro = L-proline zwitterion
  1PYR-5COOH = (S)-1-pyrroline-5-carboxylate
Leads on, in another pathway, to: 1-pyrroline-5-carboxylate dehydrogenase (in Proline degradation)

Genes (5): OPUNC02G27200, OPUNC04G00390, OPUNC05G16550, OPUNC06G09720, OPUNC10G16160